A KEGG organism pathway
Organism: Sulfuriferula nivalis (Prokaryotes > Bacteria > Betaproteobacteria > Sulfuriferula)
Projected from a reference pathway through KEGG orthologs, so not all of it need apply to this organism.
Only part of this genome's gene assignments is listed here.

## Genes
cysE-1 (SFSGTM_04460): serine O-acetyltransferase [K00640; EC 2.3.1.30]
cysE (SFSGTM_13320): serine O-acetyltransferase [K00640; EC 2.3.1.30]
pgaC_1 (SFSGTM_21070): poly-beta-1,6-N-acetyl-D-glucosamine synthase [K11936; EC 2.4.1.-]
pgaC_2 (SFSGTM_31810): poly-beta-1,6-N-acetyl-D-glucosamine synthase [K11936; EC 2.4.1.-]
SFSGTM_06340: hypothetical protein [K19294]

Name of this pathway: Exopolysaccharide biosynthesis - Sulfuriferula nivalis
KEGG pathway sniv00543
Class: Metabolism > Glycan biosynthesis and metabolism
